Organism: Dokdonia pacifica. Proteins placed by automatic annotation (unreviewed entries).

Sub-pathway: (S)-tetrahydrodipicolinate from L-aspartate
Step 1 of 4: aspartate kinase (EC 2.7.2.4). Genes: SAMN06265376_101554 (A0A238W014), SAMN06265376_1011230 (A0A238WMA3)
  L-aspartate + ATP = 4-phospho-L-aspartate + ADP [RHEA:23776]
Step 1 of 4: aspartate kinase (EC 2.7.2.4); homoserine dehydrogenase (EC 1.1.1.3). Genes: SAMN06265376_104118 (A0A239A3I1), SAMN06265376_105219 (A0A239AYD2)
  L-aspartate + ATP = 4-phospho-L-aspartate + ADP [RHEA:23776]
  L-homoserine + NADP(+) = L-aspartate 4-semialdehyde + NADPH + H(+) [RHEA:15761]
  L-homoserine + NAD(+) = L-aspartate 4-semialdehyde + NADH + H(+) [RHEA:15757]
Step 2 of 4: aspartate-semialdehyde dehydrogenase (EC 1.2.1.11). Genes: asd (SAMN06265376_1011103, A0A238WI57)
  L-aspartate 4-semialdehyde + phosphate + NADP(+) = 4-phospho-L-aspartate + NADPH + H(+) [RHEA:24284]
Step 3 of 4: 4-hydroxy-tetrahydrodipicolinate synthase (EC 4.3.3.7). Genes: dapA (SAMN06265376_103230, A0A238ZHA5)
  L-aspartate 4-semialdehyde + pyruvate = (2S,4S)-4-hydroxy-2,3,4,5-tetrahydrodipicolinate + H2O + H(+) [RHEA:34171]
Step 4 of 4: 4-hydroxy-tetrahydrodipicolinate reductase (EC 1.17.1.8). Genes: dapB (SAMN06265376_1158, A0A239E8D0)
  (S)-2,3,4,5-tetrahydrodipicolinate + NADP(+) + H2O = (2S,4S)-4-hydroxy-2,3,4,5-tetrahydrodipicolinate + NADPH + H(+) [RHEA:35331]
  (S)-2,3,4,5-tetrahydrodipicolinate + NAD(+) + H2O = (2S,4S)-4-hydroxy-2,3,4,5-tetrahydrodipicolinate + NADH + H(+) [RHEA:35323]

Sub-pathway: DL-2,6-diaminopimelate from LL-2,6-diaminopimelate
Step 1 of 1: diaminopimelate epimerase (EC 5.1.1.7). Genes: dapF (SAMN06265376_1085, A0A239CHC8)
  (2S,6S)-2,6-diaminopimelate = meso-2,6-diaminopimelate [RHEA:15393]

Sub-pathway: L-lysine from DL-2,6-diaminopimelate
Step 1 of 1: diaminopimelate decarboxylase (EC 4.1.1.20). Genes: lysA (SAMN06265376_105115, A0A239ATM4)
  meso-2,6-diaminopimelate + H(+) = L-lysine + CO2 [RHEA:15101]

Pathway: L-lysine biosynthesis via DAP pathway (amino-acid biosynthesis) in Dokdonia pacifica.
